# Lysine degradation - Cotesia typhae
KEGG pathway ctyp00310
Organism: Cotesia typhae (Eukaryotes > Animals > Insects > Hymenoptera)
Projected from a reference pathway through KEGG orthologs, so not all of it need apply to this organism.
Only part of this genome's gene assignments is listed here.
Class: Metabolism > Amino acid metabolism

[Lysine degradation, lysine => saccharopine => acetoacetyl-CoA (module M00032, partly present)]
(1) L-Lysine => N6-(L-1,3-Dicarboxypropyl)-L-lysine. N6-(L-1,3-Dicarboxypropyl)-L-lysine + NADP+ + H2O <=> L-Lysine + 2-Oxoglutarate + NADPH + H+ (R00716, EC 1.5.1.8). Catalysed by alpha-aminoadipic semialdehyde synthase: Lkrsdh (141524519).
(2) N6-(L-1,3-Dicarboxypropyl)-L-lysine <=> L-2-Aminoadipate 6-semialdehyde. N6-(L-1,3-Dicarboxypropyl)-L-lysine + NAD+ + H2O <=> L-Glutamate + L-2-Aminoadipate 6-semialdehyde + NADH + H+ (R02313, EC 1.5.1.9). Catalysed by alpha-aminoadipic semialdehyde synthase: Lkrsdh.
(3) L-2-Aminoadipate 6-semialdehyde => L-2-Aminoadipate. L-2-Aminoadipate 6-semialdehyde + NAD+ + H2O <=> L-2-Aminoadipate + NADH + H+ (R03102, EC 1.2.1.31). Catalysed by aldehyde dehydrogenase family 7 member A1: Aldh7a1 (141531689). Alternatively: L-2-Aminoadipate 6-semialdehyde + NADP+ + H2O <=> L-2-Aminoadipate + NADPH + H+ (R03103, EC 1.2.1.31). Catalysed by aldehyde dehydrogenase family 7 member A1: Aldh7a1.
(4) L-2-Aminoadipate <=> 2-Oxoadipate. Reaction R01939.
(5) 2-Oxoadipate + Enzyme N6-(lipoyl)lysine => [Dihydrolipoyllysine-residue succinyltransferase] S-glutaryldihydrolipoyllysine. 2-Oxoadipate + Enzyme N6-(lipoyl)lysine <=> [Dihydrolipoyllysine-residue succinyltransferase] S-glutaryldihydrolipoyllysine + CO2 (R01940, EC 1.2.4.-). Catalysed by 2-oxoadipate dehydrogenase E1 component: 141537438. Alternatively: 2-Oxoadipate + Thiamin diphosphate <=> 4-Carboxy-1-hydroxybutyryl-ThPP + CO2 (R13166, EC 1.2.4.-). Catalysed by 2-oxoadipate dehydrogenase E1 component: 141537438. Then: 4-Carboxy-1-hydroxybutyryl-ThPP + Enzyme N6-(lipoyl)lysine <=> [Dihydrolipoyllysine-residue succinyltransferase] S-glutaryldihydrolipoyllysine + Thiamin diphosphate (R13167, EC 1.2.4.-). Catalysed by 2-oxoadipate dehydrogenase E1 component: 141537438.
(6) [Dihydrolipoyllysine-residue succinyltransferase] S-glutaryldihydrolipoyllysine => Glutaryl-CoA. Glutaryl-CoA + Enzyme N6-(dihydrolipoyl)lysine <=> CoA + [Dihydrolipoyllysine-residue succinyltransferase] S-glutaryldihydrolipoyllysine (R02571, EC 2.3.1.61). Catalysed by 2-oxoglutarate dehydrogenase E2 component (dihydrolipoamide succinyltransferase): 141530692.
  Alternative to steps 5-6: 2-Oxoadipate => Glutaryl-CoA. 2-Oxoadipate + CoA + NAD+ <=> Glutaryl-CoA + CO2 + NADH + H+ (R01933, EC 1.2.1.-). Catalysed by dihydrolipoyl dehydrogenase: 141534244; 2-oxoglutarate dehydrogenase E2 component (dihydrolipoamide succinyltransferase): 141530692; 2-oxoadipate dehydrogenase E1 component: 141537438.
(7) New starting compound: Enzyme N6-(dihydrolipoyl)lysine => Enzyme N6-(lipoyl)lysine. Enzyme N6-(dihydrolipoyl)lysine + NAD+ <=> Enzyme N6-(lipoyl)lysine + NADH + H+ (R07618, EC 1.8.1.4). Catalysed by dihydrolipoyl dehydrogenase: 141534244.
(8) From the product of step 6: Glutaryl-CoA => Crotonoyl-CoA. Glutaryl-CoA + Electron-transferring flavoprotein <=> Crotonoyl-CoA + Reduced electron-transferring flavoprotein + CO2 (R02488, EC 1.3.8.6). Catalysed by glutaryl-CoA dehydrogenase: 141534777.
(9) Crotonoyl-CoA => (S)-3-Hydroxybutanoyl-CoA. (S)-3-Hydroxybutanoyl-CoA <=> Crotonoyl-CoA + H2O (R03026, EC 4.2.1.17). Catalysed by enoyl-CoA hydratase: Echs1 (141526305); enoyl-CoA hydratase / long-chain 3-hydroxyacyl-CoA dehydrogenase: Mtpalpha (141525149).
(10) (S)-3-Hydroxybutanoyl-CoA <=> Acetoacetyl-CoA. Reaction R01975.

[Further reactions]
  Acetoacetyl-CoA => Acetyl-CoA. 2 Acetyl-CoA <=> CoA + Acetoacetyl-CoA (R00238, EC 2.3.1.9). Catalysed by acetyl-CoA C-acetyltransferase: Acat2 (141527406), Acat1 (141527528).
  Procollagen 5-hydroxy-L-lysine => 5-(D-Galactosyloxy)-L-lysine-procollagen. UDP-alpha-D-galactose + Procollagen 5-hydroxy-L-lysine <=> UDP + 5-(D-Galactosyloxy)-L-lysine-procollagen (R03380, EC 2.4.1.50). Catalysed by collagen beta-1,O-galactosyltransferase: 141529148.
  L-Hydroxylysine => 5-Phosphooxy-L-lysine. GTP + L-Hydroxylysine <=> GDP + 5-Phosphooxy-L-lysine (R03378, EC 2.7.1.81). Catalysed by hydroxylysine kinase: 141527175.
  Protein lysine => Protein N6-methyl-L-lysine. Protein lysine + S-Adenosyl-L-methionine <=> Protein N6-methyl-L-lysine + S-Adenosyl-L-homocysteine (R03875, EC 2.1.1.354, 2.1.1.355, 2.1.1.356, 2.1.1.357, 2.1.1.360, 2.1.1.361, 2.1.1.367, 2.1.1.60). Catalysed by [histone H3]-lysine9 N-methyltransferase (ecotropic virus integration site 1 protein): 141525077; [histone H3]-lysine4 N-trimethyltransferase ASH1L: Ash1 (141524744); [histone H3]-lysine4 N-trimethyltransferase MLL3: 141524188; [histone H3]-lysine9 N-trimethyltransferase EHMT: G9a (141535880); [histone H3]-lysine4/36 N-trimethyltransferase SMYD: Smyd3 (141534631); [histone H3]-lysine79 N-trimethyltransferase: Gpp (141535196); [histone H4]-lysine20 N-methyltransferase SETD8: Set8 (141535398); [histone H3]-lysine27 N-trimethyltransferase EZH2: E(z) (141535841); [histone H3]-lysine36 N-dimethyltransferase SETMAR: 141526236; calmodulin-lysine N-methyltransferase: 141529359.
  Protein N6-methyl-L-lysine => Protein N6,N6-dimethyl-L-lysine. S-Adenosyl-L-methionine + Protein N6-methyl-L-lysine <=> S-Adenosyl-L-homocysteine + Protein N6,N6-dimethyl-L-lysine (R04866, EC 2.1.1.354, 2.1.1.355, 2.1.1.356, 2.1.1.357, 2.1.1.360, 2.1.1.60). Catalysed by [histone H3]-lysine4 N-trimethyltransferase ASH1L: Ash1; [histone H3]-lysine4 N-trimethyltransferase MLL3: 141524188; [histone H3]-lysine9 N-trimethyltransferase EHMT: G9a; [histone H3]-lysine4/36 N-trimethyltransferase SMYD: Smyd3; [histone H3]-lysine79 N-trimethyltransferase: Gpp; [histone H3]-lysine27 N-trimethyltransferase EZH2: E(z); [histone H3]-lysine36 N-dimethyltransferase SETMAR: 141526236; calmodulin-lysine N-methyltransferase: 141529359.
  Protein N6,N6-dimethyl-L-lysine => Protein N6,N6,N6-trimethyl-L-lysine. S-Adenosyl-L-methionine + Protein N6,N6-dimethyl-L-lysine <=> S-Adenosyl-L-homocysteine + Protein N6,N6,N6-trimethyl-L-lysine (R04867, EC 2.1.1.354, 2.1.1.355, 2.1.1.356, 2.1.1.360, 2.1.1.366, 2.1.1.60). Catalysed by [histone H3]-lysine4 N-trimethyltransferase ASH1L: Ash1; [histone H3]-lysine4 N-trimethyltransferase MLL3: 141524188; [histone H3]-lysine9 N-trimethyltransferase EHMT: G9a; [histone H3]-N6,N6-dimethyl-lysine9 N-methyltransferase: Egg (141534287); [histone H3]-lysine4/36 N-trimethyltransferase SMYD: Smyd3; [histone H3]-lysine79 N-trimethyltransferase: Gpp; [histone H3]-lysine27 N-trimethyltransferase EZH2: E(z); calmodulin-lysine N-methyltransferase: 141529359.
  4-Trimethylammoniobutanal => 4-Trimethylammoniobutanoate. 4-Trimethylammoniobutanal + NAD+ + H2O <=> 4-Trimethylammoniobutanoate + NADH + H+ (R03283, EC 1.2.1.3). Catalysed by aldehyde dehydrogenase (NAD+): Aldh (141533655), 141535339, 141535340, 141535342; aldehyde dehydrogenase family 7 member A1: Aldh7a1.
